Organism: Nodularia spumigena UHCC 0039, genome GCF_003054475.1 (Cyanobacteriota); 4 of 9 orthologous groups of one pathway present.

- LpxA, Acyl-[acyl carrier protein]--UDP-N-acetylglucosamine O-acyltransferase (COG1043; EC 2.3.1.129): BMF81_RS08085 (WP_107806154.1, 273 aa)
  a (3R)-hydroxyacyl-[ACP] + UDP-N-acetyl-alpha-D-glucosamine = a UDP-3-O-[(3R)-3-hydroxyacyl]-N-acetyl-alpha-D-glucosamine + holo-[ACP]
- LpxC, UDP-3-O-acyl-N-acetylglucosamine deacetylase (COG0774; EC 3.5.1.108): BMF81_RS08095 (WP_006196760.1, 278 aa)
  a UDP-3-O-[(3R)-3-hydroxyacyl]-N-acetyl-alpha-D-glucosamine + H2O = a UDP-3-O-[(3R)-3-hydroxyacyl]-alpha-D-glucosamine + acetate
- LpxD, UDP-3-O-[3-hydroxymyristoyl] glucosamine N-acyltransferase (COG1044; EC 2.3.1.191): BMF81_RS21055 (WP_006198165.1, 348 aa)
  a UDP-3-O-[(3R)-3-hydroxyacyl]-alpha-D-glucosamine + a (3R)-hydroxyacyl-[ACP] = a UDP-2-N,3-O-bis[(3R)-3-hydroxyacyl]-alpha-D-glucosamine + holo-[ACP] + H(+)
- LpxB, Lipid A disaccharide synthetase (COG0763; EC 2.4.1.182): BMF81_RS00465 (WP_107805724.1, 416 aa), BMF81_RS08080 (WP_107806153.1, 389 aa)
  a lipid X + a UDP-2-N,3-O-bis[(3R)-3-hydroxyacyl]-alpha-D-glucosamine = a lipid A disaccharide + UDP + H(+)
Not found in this genome: LpxK (COG1663), KdsA (COG2877), KdsB (COG1212), KdtA (COG1519), LpxP (COG1560)

Pathway or system: Lipid A biosynthesis.
